Ether lipid metabolism - Chelonia mydas (green sea turtle)
KEGG pathway cmy00565
Organism: Chelonia mydas (green sea turtle) (Eukaryotes > Animals > Reptiles > Testudines)
Projected from a reference pathway through KEGG orthologs, so not all of it need apply to this organism.
Class: Metabolism > Lipid metabolism

Sulfoglycolipids biosynthesis, ceramide/1-alkyl-2-acylglycerol => sulfatide/seminolipid (module M00067, complete in this genome):
Step 1: N-Acylsphingosine => Galactosylceramide. UDP-alpha-D-galactose + N-Acylsphingosine <=> UDP + Galactosylceramide (R01500, EC 2.4.1.47). Catalysed by ceramide galactosyltransferase: UGT8 (102936934), 102941238.
Step 2: Galactosylceramide => Sulfatide. 3'-Phosphoadenylyl sulfate + Galactosylceramide <=> Adenosine 3',5'-bisphosphate + Sulfatide (R04017, EC 2.8.2.11). Catalysed by galactosylceramide sulfotransferase: GAL3ST1 (102935410), 102940064.
Step 3: New starting compound: 1-Alkyl-2-acylglycerol => Galactosyl-1-alkyl-2-acylglycerol. 1-Alkyl-2-acylglycerol + UDP-alpha-D-galactose <=> Galactosyl-1-alkyl-2-acylglycerol + UDP (R10804, EC 2.4.1.47). Catalysed by ceramide galactosyltransferase: UGT8, 102941238.
Step 4: Galactosyl-1-alkyl-2-acylglycerol => Seminolipid. 3'-Phosphoadenylyl sulfate + Galactosyl-1-alkyl-2-acylglycerol <=> Adenosine 3',5'-bisphosphate + Seminolipid (R10805, EC 2.8.2.11). Catalysed by galactosylceramide sulfotransferase: GAL3ST1, 102940064.

Further reactions:
1-(1-Alkenyl)-sn-glycero-3-phosphocholine => sn-Glycero-3-phosphocholine. 1-(1-Alkenyl)-sn-glycero-3-phosphocholine + H2O <=> Aldehyde + sn-Glycero-3-phosphocholine (R02745, EC 3.3.2.2). Catalysed by alkenylglycerophosphocholine hydrolase: TMEM86A (102947786), TMEM86B (119564899).
sn-Glycero-3-phosphoethanolamine => 1-(1-Alkenyl)-sn-glycero-3-phosphoethanolamine. 1-(1-Alkenyl)-sn-glycero-3-phosphoethanolamine + H2O <=> Aldehyde + sn-Glycero-3-phosphoethanolamine (R03415, EC 3.3.2.2). Catalysed by alkenylglycerophosphocholine hydrolase: TMEM86A, TMEM86B.
1-(1-Alkenyl)-sn-glycero-3-phosphoethanolamine => O-1-Alk-1-enyl-2-acyl-sn-glycero-3-phosphoethanolamine. Acyl-CoA + 1-(1-Alkenyl)-sn-glycero-3-phosphoethanolamine <=> CoA + O-1-Alk-1-enyl-2-acyl-sn-glycero-3-phosphoethanolamine (R04413, EC 2.3.1.121). Catalysed by lysophospholipid acyltransferase: LPCAT4 (102933145).
O-1-Alk-1-enyl-2-acyl-sn-glycero-3-phosphoethanolamine => 1-(1-Alkenyl)-sn-glycero-3-phosphoethanolamine. O-1-Alk-1-enyl-2-acyl-sn-glycero-3-phosphoethanolamine + H2O <=> 1-(1-Alkenyl)-sn-glycero-3-phosphoethanolamine + Carboxylate (R07379, EC 3.1.1.4). Catalysed by secretory phospholipase A2: PLA2G12B (102932140), PLA2G10 (102934104), 102938652, PLA2G2F (102938867), PLA2G3 (102943282), 102947902, 114021270, PLA2G1B (119563802), PROCA1 (119563919), PLA2G12A (122461309); phospholipase B1, membrane-associated: PLB1 (102943239); cytosolic phospholipase A2: 102930792, PLA2G4A (102934468), 102936869, 102937094, 102937323, 102937553, 102937778, 102938233, 102942934, 102947510, 102947735, 119567853; HRAS-like suppressor 3: 102931230, 102934068, 102934292, 102937837.
1-(1-Alkenyl)-sn-glycero-3-phosphoethanolamine => 1-(1-Alkenyl)-sn-glycerol. 1-(1-Alkenyl)-sn-glycero-3-phosphoethanolamine + H2O <=> 1-(1-Alkenyl)-sn-glycerol + Ethanolamine phosphate (R07380, EC 3.1.4.-). Catalysed by ectonucleotide pyrophosphatase/phosphodiesterase family member 6: ENPP6 (102942501).
1-(1-Alkenyl)-sn-glycero-3-phosphoethanolamine => 1-(1-Alkenyl)-sn-glycero-3-phosphate. 1-(1-Alkenyl)-sn-glycero-3-phosphoethanolamine + H2O <=> 1-(1-Alkenyl)-sn-glycero-3-phosphate + Ethanolamine (R07388, EC 3.1.4.39). Catalysed by ectonucleotide pyrophosphatase/phosphodiesterase family member 2: ENPP2 (102941504); lysophospholipase D: GDPD1 (102931376), GDPD3 (102933918).
O-1-Alk-1-enyl-2-acyl-sn-glycero-3-phosphoethanolamine <=> 1-Alkenyl-2-acylglycerol. O-1-Alk-1-enyl-2-acyl-sn-glycero-3-phosphoethanolamine + CMP <=> 1-Alkenyl-2-acylglycerol + CDP-ethanolamine (R07384, EC 2.7.8.1). Catalysed by ethanolaminephosphotransferase: SELENOI (102938379); choline/ethanolamine phosphotransferase: CEPT1 (102946218).
O-1-Alk-1-enyl-2-acyl-sn-glycero-3-phosphoethanolamine => 2-Acyl-1-(1-alkenyl)-sn-glycero-3-phosphate. O-1-Alk-1-enyl-2-acyl-sn-glycero-3-phosphoethanolamine + H2O <=> 2-Acyl-1-(1-alkenyl)-sn-glycero-3-phosphate + Ethanolamine (R07385, EC 3.1.4.4). Catalysed by phospholipase D1/2: PLD1 (102945664); phospholipase D3/4: PLD4 (102940548), PLD3 (102948244), 102948335.
1-Alkyl-2-acetyl-sn-glycerol => 2-Acetyl-1-alkyl-sn-glycero-3-phosphocholine. CDP-choline + 1-Alkyl-2-acetyl-sn-glycerol <=> CMP + 2-Acetyl-1-alkyl-sn-glycero-3-phosphocholine (R04321, EC 2.7.8.2). Catalysed by diacylglycerol cholinephosphotransferase: CHPT1 (102933991); choline/ethanolamine phosphotransferase: CEPT1.
2-Acetyl-1-alkyl-sn-glycero-3-phosphocholine => 1-Organyl-2-lyso-sn-glycero-3-phosphocholine. 2-Acetyl-1-alkyl-sn-glycero-3-phosphocholine + H2O <=> 1-Organyl-2-lyso-sn-glycero-3-phosphocholine + Acetate (R04452, EC 3.1.1.47). Catalysed by platelet-activating factor acetylhydrolase: PLA2G7 (102929986), PAFAH2 (102930082); platelet-activating factor acetylhydrolase IB subunit alpha: PAFAH1B1 (102939776); platelet-activating factor acetylhydrolase IB subunit beta/gamma: PAFAH1B3 (102940992), PAFAH1B2 (102942965).
1-Organyl-2-lyso-sn-glycero-3-phosphocholine => 2-Acetyl-1-alkyl-sn-glycero-3-phosphocholine. Acetyl-CoA + 1-Organyl-2-lyso-sn-glycero-3-phosphocholine <=> CoA + 2-Acetyl-1-alkyl-sn-glycero-3-phosphocholine (R03437, EC 2.3.1.67). Catalysed by lysophosphatidylcholine acyltransferase / lyso-PAF acetyltransferase: LPCAT1 (102930396), LPCAT2 (102931433); lysophospholipid acyltransferase: LPCAT4.
1-Organyl-2-lyso-sn-glycero-3-phosphocholine => 1-Radyl-2-acyl-sn-glycero-3-phosphocholine. Acyl-CoA + 1-Organyl-2-lyso-sn-glycero-3-phosphocholine <=> CoA + 1-Radyl-2-acyl-sn-glycero-3-phosphocholine (R03438, EC 2.3.1.23). Catalysed by lysophosphatidylcholine acyltransferase / lyso-PAF acetyltransferase: LPCAT1, LPCAT2.
1-Radyl-2-acyl-sn-glycero-3-phosphocholine => 1-Organyl-2-lyso-sn-glycero-3-phosphocholine. 1-Radyl-2-acyl-sn-glycero-3-phosphocholine + H2O <=> 1-Organyl-2-lyso-sn-glycero-3-phosphocholine + Carboxylate (R07387, EC 3.1.1.4). Catalysed by secretory phospholipase A2: PLA2G12B, PLA2G10, 102938652, PLA2G2F, PLA2G3, 102947902, 114021270, PLA2G1B, PROCA1, PLA2G12A; phospholipase B1, membrane-associated: PLB1; cytosolic phospholipase A2: 102930792, PLA2G4A, 102936869, 102937094, 102937323, 102937553, 102937778, 102938233, 102942934, 102947510, 102947735, 119567853; HRAS-like suppressor 3: 102931230, 102934068, 102934292, 102937837.
2-Acyl-1-alkyl-sn-glycero-3-phosphate => 1-Alkyl-2-acylglycerol. 2-Acyl-1-alkyl-sn-glycero-3-phosphate + H2O <=> 1-Alkyl-2-acylglycerol + Orthophosphate (R04162, EC 3.1.3.4). Catalysed by phospholipid phosphatase: 102933032, PLPP1 (102937547), PLPP3 (102939201), PLPP2 (102945370).
1-Alkyl-2-acylglycerol => 1-Alkyl-2-acylglycerophosphoethanolamine. CDP-ethanolamine + 1-Alkyl-2-acylglycerol <=> CMP + 1-Alkyl-2-acylglycerophosphoethanolamine (R06364, EC 2.7.8.1). Catalysed by ethanolaminephosphotransferase: SELENOI; choline/ethanolamine phosphotransferase: CEPT1.
1-Alkyl-2-acylglycerophosphoethanolamine => O-1-Alk-1-enyl-2-acyl-sn-glycero-3-phosphoethanolamine. 1-Alkyl-2-acylglycerophosphoethanolamine + 2 Ferrocytochrome b5 + Oxygen + 2 H+ <=> O-1-Alk-1-enyl-2-acyl-sn-glycero-3-phosphoethanolamine + 2 Ferricytochrome b5 + 2 H2O (R04571, EC 1.14.19.77). Catalysed by plasmanylethanolamine desaturase: 102929896, 102930562.
1-Alkyl-2-acylglycerol => 1-Radyl-2-acyl-sn-glycero-3-phosphocholine. 1-Alkyl-2-acylglycerol + CDP-choline <=> 1-Radyl-2-acyl-sn-glycero-3-phosphocholine + CMP (R07389, EC 2.7.8.2). Catalysed by diacylglycerol cholinephosphotransferase: CHPT1; choline/ethanolamine phosphotransferase: CEPT1.
Acylglycerone phosphate => O-Alkylglycerone phosphate. Acylglycerone phosphate + Long-chain alcohol <=> O-Alkylglycerone phosphate + Long-chain acid anion (R04311, EC 2.5.1.26). Catalysed by alkyldihydroxyacetonephosphate synthase: AGPS (102942743).

Modules complete in this genome:
Sulfoglycolipids biosynthesis, ceramide/1-alkyl-2-acylglycerol => sulfatide/seminolipid (M00067)
